Glutathione biosynthesis in Glycine max

Class: Sulfur metabolism. Proteins placed by automatic annotation (unreviewed entries).

Sub-pathway: glutathione from L-cysteine and L-glutamate
Step 1 of 2: glutamate--cysteine ligase (EC 6.3.2.2). Genes: LOC547545 (I1K6J1), LOC100775188 (K7K578), GLYMA_08G014300 (A0A0R0IL99)
  L-cysteine + L-glutamate + ATP = gamma-L-glutamyl-L-cysteine + ADP + phosphate + H(+) [RHEA:13285]
Step 2 of 2: glutathione synthase (EC 6.3.2.3). Genes: LOC100778473 (I1JRF8), GLYMA_19G237700 (I1NC18), GLYMA_19G237900 (I1NC22), hGS (Q9M426), LOC100784737 (A0A0R0ESH7)
  gamma-L-glutamyl-L-cysteine + glycine + ATP = glutathione + ADP + phosphate + H(+) [RHEA:13557]

Not placed at a step:
Other members. Genes: GLYMA_19G237700 (I1NC19), gsh1 (Q9FVM6)
